PWY66-429 in Hypericibacter adhaerens
Subsystem of Hypericibacter-adhaerens (paromita98/RECONSTRUCTION-OF-GENOME-SCALE-METABOLIC-MODEL), a genome-scale metabolic model of Hypericibacter adhaerens. It holds 9 reactions and 13 genes.

- H+ + Octanoyl-ACP + Malonyl-acyl-carrierprotein- → CO2 + 3-oxodecanoyl-acp + ACP in the cytosol. Octanoyl-[acyl-carrier protein]:malonyl-[acyl-carrier-protein] C-acyltransferase (decarboxylating) (EC 2.3.1.179, 2.3.1.41), encoded by NZ_CP042582_1_1431683_1432903 or NZ_CP042582_1_1697096_1695576 or NZ_CP042582_1_1912741_1911539 or NZ_CP042582_1_1995473_1993839 or NZ_CP042582_1_2421667_2423262 or NZ_CP042582_1_289610_288066 or NZ_CP042582_1_3019365_3018400 or NZ_CP042582_1_3287269_3285674 or NZ_CP042582_1_3325721_3324504 or NZ_CP042582_1_3498466_3497210 or NZ_CP042582_1_4995552_4996958 or NZ_CP042582_1_5306979_5308640 or NZ_CP042582_1_5761636_5760167.
- Acetyl-CoA + ACP ⇌ CoA + Acetyl-ACP in the cytosol. acetyl-CoA:[acyl-carrier-protein] S-acetyltransferase (EC 2.3.1.86), encoded by NZ_CP042582_1_1697096_1695576 or NZ_CP042582_1_1995473_1993839 or NZ_CP042582_1_2421667_2423262 or NZ_CP042582_1_289610_288066 or NZ_CP042582_1_3019365_3018400 or NZ_CP042582_1_3287269_3285674 or NZ_CP042582_1_4995552_4996958 or NZ_CP042582_1_5306979_5308640 or NZ_CP042582_1_5761636_5760167.
- H+ + Malonyl-acyl-carrierprotein- + Acetyl-ACP → CO2 + Acetoacetyl-ACP + ACP in the cytosol. Acyl-[acyl-carrier-protein]:malonyl-[acyl-carrier-protein] C-acyltransferase (decarboxylating) (EC 2.3.1.179, 2.3.1.41), encoded by NZ_CP042582_1_1431683_1432903 or NZ_CP042582_1_1697096_1695576 or NZ_CP042582_1_1912741_1911539 or NZ_CP042582_1_1995473_1993839 or NZ_CP042582_1_2421667_2423262 or NZ_CP042582_1_289610_288066 or NZ_CP042582_1_3019365_3018400 or NZ_CP042582_1_3287269_3285674 or NZ_CP042582_1_3325721_3324504 or NZ_CP042582_1_3498466_3497210 or NZ_CP042582_1_4995552_4996958 or NZ_CP042582_1_5306979_5308640 or NZ_CP042582_1_5761636_5760167.
- Malonyl-CoA + ACP → CoA + Malonyl-acyl-carrierprotein- in the cytosol. Malonyl-CoA:[acyl-carrier-protein] S-malonyltransferase (EC 2.3.1.86), encoded by NZ_CP042582_1_1697096_1695576 or NZ_CP042582_1_1995473_1993839 or NZ_CP042582_1_2421667_2423262 or NZ_CP042582_1_289610_288066 or NZ_CP042582_1_3287269_3285674 or NZ_CP042582_1_4995552_4996958 or NZ_CP042582_1_5306979_5308640 or NZ_CP042582_1_5761636_5760167.
- H+ + Myristoyl-ACP + Malonyl-acyl-carrierprotein- → CO2 + 3-oxohexadecanoyl-acp + ACP in the cytosol. Tetradecanoyl-[acyl-carrier protein]:malonyl-[acyl-carrier-protein] C-acyltransferase (decarboxylating) (EC 2.3.1.179, 2.3.1.41), encoded by NZ_CP042582_1_1431683_1432903 or NZ_CP042582_1_1697096_1695576 or NZ_CP042582_1_1912741_1911539 or NZ_CP042582_1_1995473_1993839 or NZ_CP042582_1_2421667_2423262 or NZ_CP042582_1_289610_288066 or NZ_CP042582_1_3019365_3018400 or NZ_CP042582_1_3287269_3285674 or NZ_CP042582_1_3325721_3324504 or NZ_CP042582_1_3498466_3497210 or NZ_CP042582_1_4995552_4996958 or NZ_CP042582_1_5306979_5308640 or NZ_CP042582_1_5761636_5760167.
- H+ + Dodecanoyl-ACP + Malonyl-acyl-carrierprotein- → CO2 + 3-oxotetradecanoyl-acp + ACP in the cytosol. dodecanoyl-[acyl-carrier-protein]:malonyl-[acyl-carrier-protein] C-acyltransferase (decarboxylating) (EC 2.3.1.179, 2.3.1.41), encoded by NZ_CP042582_1_1431683_1432903 or NZ_CP042582_1_1697096_1695576 or NZ_CP042582_1_1912741_1911539 or NZ_CP042582_1_1995473_1993839 or NZ_CP042582_1_2421667_2423262 or NZ_CP042582_1_289610_288066 or NZ_CP042582_1_3019365_3018400 or NZ_CP042582_1_3287269_3285674 or NZ_CP042582_1_3325721_3324504 or NZ_CP042582_1_3498466_3497210 or NZ_CP042582_1_4995552_4996958 or NZ_CP042582_1_5306979_5308640 or NZ_CP042582_1_5761636_5760167.
- H+ + Butyryl-ACP + Malonyl-acyl-carrierprotein- → CO2 + 3-Oxohexanoyl-[acp] + ACP in the cytosol. butyryl-[acyl-carrier protein]:malonyl-[acyl-carrier-protein] C-acyltransferase (decarboxylating) (EC 2.3.1.179, 2.3.1.41), encoded by NZ_CP042582_1_1431683_1432903 or NZ_CP042582_1_1697096_1695576 or NZ_CP042582_1_1912741_1911539 or NZ_CP042582_1_1995473_1993839 or NZ_CP042582_1_2421667_2423262 or NZ_CP042582_1_289610_288066 or NZ_CP042582_1_3019365_3018400 or NZ_CP042582_1_3287269_3285674 or NZ_CP042582_1_3325721_3324504 or NZ_CP042582_1_3498466_3497210 or NZ_CP042582_1_4995552_4996958 or NZ_CP042582_1_5306979_5308640 or NZ_CP042582_1_5761636_5760167.
- H+ + Decanoyl-ACP + Malonyl-acyl-carrierprotein- → CO2 + 3-oxododecanoyl-acp + ACP in the cytosol. Decanoyl-[acyl-carrier protein]:malonyl-[acyl-carrier-protein] C-acyltransferase (decarboxylating) (EC 2.3.1.179, 2.3.1.41), encoded by NZ_CP042582_1_1431683_1432903 or NZ_CP042582_1_1697096_1695576 or NZ_CP042582_1_1912741_1911539 or NZ_CP042582_1_1995473_1993839 or NZ_CP042582_1_2421667_2423262 or NZ_CP042582_1_289610_288066 or NZ_CP042582_1_3019365_3018400 or NZ_CP042582_1_3287269_3285674 or NZ_CP042582_1_3325721_3324504 or NZ_CP042582_1_3498466_3497210 or NZ_CP042582_1_4995552_4996958 or NZ_CP042582_1_5306979_5308640 or NZ_CP042582_1_5761636_5760167.
- H+ + Hexanoyl-ACP + Malonyl-acyl-carrierprotein- → CO2 + 3-oxooctanoyl-acp + ACP in the cytosol. hexanoyl-[acyl-carrier protein]:malonyl-[acyl-carrier-protein] C-acyltransferase (decarboxylating) (EC 2.3.1.179, 2.3.1.41), encoded by NZ_CP042582_1_1431683_1432903 or NZ_CP042582_1_1697096_1695576 or NZ_CP042582_1_1912741_1911539 or NZ_CP042582_1_1995473_1993839 or NZ_CP042582_1_2421667_2423262 or NZ_CP042582_1_289610_288066 or NZ_CP042582_1_3019365_3018400 or NZ_CP042582_1_3287269_3285674 or NZ_CP042582_1_3325721_3324504 or NZ_CP042582_1_3498466_3497210 or NZ_CP042582_1_4995552_4996958 or NZ_CP042582_1_5306979_5308640 or NZ_CP042582_1_5761636_5760167.